# Galactose metabolism - Rathayibacter toxicus WAC3373
KEGG pathway rtc00052
Organism: Rathayibacter toxicus WAC3373 (Prokaryotes > Bacteria > Actinomycetota > Rathayibacter)
Derived from the reference map by orthology, which does not show that the pathway is active here.
Class: Metabolism > Carbohydrate metabolism

[Galactose degradation, Leloir pathway, galactose => alpha-D-glucose-1P (module M00632, complete in this genome)]
Step 1: D-Galactose <=> alpha-D-Galactose (R10619, EC 5.1.3.3). Catalysed by aldose 1-epimerase: APU90_03310.
Step 2: alpha-D-Galactose => alpha-D-Galactose 1-phosphate. ATP + alpha-D-Galactose <=> ADP + alpha-D-Galactose 1-phosphate (R01092, EC 2.7.1.6). Catalysed by galactokinase: APU90_03325.
Step 3: alpha-D-Galactose 1-phosphate + UDP-glucose <=> UDP-alpha-D-galactose + D-Glucose 1-phosphate. UDP-glucose + alpha-D-Galactose 1-phosphate <=> D-Glucose 1-phosphate + UDP-alpha-D-galactose (R00955, EC 2.7.7.12). Catalysed by UDPglucose--hexose-1-phosphate uridylyltransferase: APU90_03320.
Step 4: UDP-alpha-D-galactose <=> UDP-glucose. UDP-glucose <=> UDP-alpha-D-galactose (R00291, EC 5.1.3.2). Catalysed by UDP-glucose 4-epimerase: APU90_08315, APU90_09575, APU90_09625.

[Further reactions]
- D-Tagatose 6-phosphate <=> D-Tagatose 1,6-bisphosphate. D-Tagatose 6-phosphate + ATP <=> D-Tagatose 1,6-bisphosphate + ADP (R03236, EC 2.7.1.11). Catalysed by ATP-dependent phosphofructokinase / diphosphate-dependent phosphofructokinase: APU90_04430.
- alpha-D-Glucose <=> alpha-D-Glucose 6-phosphate. ATP + alpha-D-Glucose <=> ADP + alpha-D-Glucose 6-phosphate (R01786, EC 2.7.1.2). Catalysed by glucokinase: APU90_01550.
- Sucrose => D-Glucose + D-Fructose. Sucrose + H2O <=> D-Fructose + D-Glucose (R00801, EC 3.2.1.20). Catalysed by alpha-glucosidase: APU90_07235.
- D-Glucose 1-phosphate <=> UDP-glucose. UTP + D-Glucose 1-phosphate <=> Diphosphate + UDP-glucose (R00289, EC 2.7.7.9). Catalysed by UTP--glucose-1-phosphate uridylyltransferase: APU90_02940.
- D-Glucose 1-phosphate <=> alpha-D-Glucose 6-phosphate (R00959, EC 5.4.2.2). Catalysed by phosphoglucomutase: APU90_04035.

[Modules complete in this genome]
- Galactose degradation, Leloir pathway, galactose => alpha-D-glucose-1P (M00632)
- UDP-Gal biosynthesis, Gal => UDP-Gal (M00554)
